# Ralstonia solanacearum Po82

Carbohydrate-active enzymes of this genome, by CAZy family (locus or protein name [GenBank protein]).
Taxonomy ID: 1031711
Lineage: cellular organisms; Bacteria; Pseudomonadati; Pseudomonadota; Betaproteobacteria; Burkholderiales; Burkholderiaceae; Ralstonia; Ralstonia solanacearum species complex; Ralstonia solanacearum
Glycoside Hydrolases (GH) in 43 proteins; GlycosylTransferases (GT) in 38 proteins; Polysaccharide Lyases (PL) in 2 proteins; Carbohydrate Esterases (CE) in 5 proteins; Carbohydrate-Binding Modules (CBM) in 9 proteins

GH3
  RSPO_c02298 (NagZ) [AEG69594.1]
  RSPO_c02597 [AEG69890.1]
GH5
  RSPO_m00159 (EgL) [AEG70800.1]
GH6+CBM2
  RSPO_m00409 (CelA) [AEG71050.1]
GH13
  RSPO_m00238 (TreS) [AEG70879.1]
  RSPO_m00232 (TreY) [AEG70873.1]
  RSPO_m00237 (fragment) [AEG70878.1]
GH15
  RSPO_c01895 (Sga1) [AEG69194.1]
GH18
  RSPO_m00283 [AEG70924.1]
GH23
  RSPO_c01146 [AEG68447.1]
  RSPO_c02656 [AEG69949.1]
  RSPO_c02395 [AEG69691.1]
  RSPO_c00693 (SlT) [AEG67995.1]
  RSPO_c03269 [AEG70560.1]
GH23+CBM50
  RSPO_c01565 (MltD) [AEG68865.1]
GH24
  RSPO_c00275 [AEG67579.1]
  RSPO_c02479 [AEG69773.1]
GH28
  RSPO_m01207 (PglA) [AEG71843.1]
  RSPO_c01791 (PehB) [AEG69091.1]
  RSPO_m01151 (PehC) [AEG71787.1]
GH31
  RSPO_c02283 [AEG69579.1]
GH32
  RSPO_m01380 (ScrB) [AEG72015.1]
GH33
  RSPO_m00762 [AEG71400.1]
GH37
  RSPO_m00289 (TreA) [AEG70930.1]
GH73
  RSPO_m01469 (FlgJ) [AEG72104.1]
GH77
  RSPO_m00233 [AEG70874.1]
GH88
  RSPO_m01245 [AEG71880.1]
GH102
  RSPO_c00631 (MltA) [AEG67933.1]
GH103
  RSPO_c02439 (MltB) [AEG69735.1]
  RSPO_m00882 (MltB) [AEG71520.1]
GH166+CE21
  RSPO_c01160 [AEG68461.1]
  RSPO_c00342 (RagA) [AEG67646.1]
GH186
  RSPO_c00439 (OpgD) [AEG67742.1]
  RSPO_c00598 (OpgG) [AEG67900.1]
  RSPO_m00263 (Opgd2) [AEG70904.1]
GH191
  RSPO_c01189 [AEG68490.1]
GHnc
  RSPO_m01159 [AEG71795.1]
  RSPO_c00611 (MltE) [AEG67913.1]
  RSPO_c01814 [AEG69114.1]
GHnc+GH13
  RSPO_m00239 (GlgE) [AEG70880.1]
GT1
  RSPO_c00799 [AEG68101.1]
  RSPO_m00303 [AEG70944.1]
GT2
  RSPO_c01230 (LgtF) [AEG68531.1]
  RSPO_m01448 (LgtF) [AEG72083.1]
  RSPO_c02721 [AEG70014.1]
  RSPO_c02683 (RfbF) [AEG69976.1]
  RSPO_c02681 [AEG69974.1]
  RSPO_c02962 (WcaA) [AEG70254.1]
  RSPO_c02035 (PmrF) [AEG69333.1]
  RSPO_c00597 (OpgH) [AEG67899.1]
  RSPO_c01229 [AEG68530.1]
  RSPO_c01231 [AEG68532.1]
GT4
  RSPO_m01273 [AEG71908.1]
  RSPO_c01165 (RagF) [AEG68466.1]
  RSPO_c00800 (RfaG) [AEG68102.1]
  RSPO_c01348 [AEG68648.1]
  RSPO_m01269 (RfaG) [AEG71904.1]
GT5
  RSPO_m00240 (GlgA) [AEG70881.1]
GT9
  RSPO_c02677 (RfaC) [AEG69970.1]
  RSPO_m00981 (Rfac2) [AEG71618.1]
  RSPO_c02798 (RfaF) [AEG70090.1]
GT19
  RSPO_c01935 (LpxB) [AEG69234.1]
GT20
  RSPO_m00887 [AEG71525.1]
  RSPO_m01062 (fragment) [AEG71699.1]
GT28
  RSPO_c00664 [AEG67966.1]
GT30
  RSPO_c02676 (KdtA) [AEG69969.1]
GT32
  RSPO_m01446 (Och1) [AEG72081.1]
GT41
  RSPO_m00296 (SpY) [AEG70937.1]
GT51
  RSPO_c00734 (MtgA) [AEG68036.1]
  RSPO_c00522 (MrcA) [AEG67825.1]
GT83
  RSPO_m00827 (PmrK) [AEG71465.1]
  RSPO_c02032 (PmrK) [AEG69330.1]
GT104
  RSPO_c02296 [AEG69592.1]
GT119
  RSPO_c00663 (FtsW) [AEG67965.1]
  RSPO_c03296 (MdrB) [AEG70587.1]
GT121
  RSPO_c01228 (WaaL) [AEG68529.1]
GT122
  RSPO_c02682 [AEG69975.1]
GTnc
  RSPO_c01867 (MrcB) [AEG69166.1]
PL3
  RSPO_c00735 (PopW) [AEG68037.1]
PLnc
  RSPO_m01270 [AEG71905.1]
CE4
  RSPO_c01316 (Cda1) [AEG68617.1]
CE8
  RSPO_m00129 + RSPO_m00130 [AEG70771.1]
CE11
  RSPO_c00671 (LpxC) [AEG67973.1]
CBM32
  RSPO_m00292 (TolB) [AEG70933.1]
CBM48+GH13
  RSPO_m00234 (TreZ) [AEG70875.1]
  RSPO_m00235 (GlgX) [AEG70876.1]
CBM50
  RSPO_c03289 [AEG70580.1]
  RSPO_c01308 (XkdP) [AEG68609.1]
  RSPO_c02163 [AEG69460.1]
CBM63
  RSPO_c02547 [AEG69841.1]